2795733.3 (emmamglass/ProbioticsAndWomensHealth): Nicotinate and nicotinamide metabolism
Organism: Qaidamihabitans albus
26 reactions and 45 genes.
The model file names no subsystems; reactions are grouped by the subsystem or pathway that their identifiers have in BiGG, VMH, KEGG or MetaCyc, so a group may be only a fragment of its pathway.
Identifiers like brx:BH708_00075 are KEGG genes, often of other species, which seem to stand in for this genome's matching genes.

1. NAD diphosphatase, EC 3.6.1.22, 3.6.1.9
   H2O + NAD -> AMP + 2 H+ + Nicotinamide ribonucleotide  (cytosol)
   Genes: brx:BH708_00075 or pmad:BAY61_04425 or ltr:EVS81_02055 or mpa:MAP_3299c or doa:AXF15_12175 or tbv:H9L17_06695 or mfz:AOB57_000875

2. Nicotinamide ribonucleotide phosphohydrolase, EC 3.1.3.5
   Nicotinamide ribonucleotide + H2O <-> N-Ribosylnicotinamide + Phosphate  (cytosol)
   Genes: gpa:GPA_27650 or tco:Theco_1499 or pmad:BAY61_26715 or bana:BARAN1_0251 or elm:ELI_2095

3. N-ribosylnicotinamide ribohydrolase, EC 3.2.2.-, 3.2.2.1
   H2O + N-Ribosylnicotinamide -> Nicotinamide + beta-D-Ribofuranose + H+  (cytosol)
   Genes: gei:GEI7407_3673

4. Nicotinamidase, EC 3.5.1.19, 3.5.1.4
   H2O + Nicotinamide <-> NH3 + Niacin  (cytosol)
   Genes: mmin:MMIN_37020 or pmad:BAY61_25280

5. Nicotinate Phosphoribosyltransferase, EC 2.4.2.11
   Nicotinate ribonucleotide + PPi <-> Niacin + PRPP  (cytosol)
   Genes: aaxa:NCTC10138_01451 or sacc:EYD13_16165

6. nicotinate:cytochrome 6-oxidoreductase (hydroxylating), EC 1.17.2.1
   2 Ferricytochrome + H2O + Niacin <-> 2 Ferrocytochrome + 6-Hydroxynicotinate + 2 H+  (cytosol)
   Genes: smar:SM39_1774 or rhz:RHPLAN_35170

7. nicotinate:NADP+ 6-oxidoreductase (hydroxylating), EC 1.17.1.5
   H2O + NADP + Niacin <-> NADPH + H+ + 6-Hydroxynicotinate  (cytosol)
   Genes: dti:Desti_0416 or pfla:Pflav_009980 or dai:Desaci_2061

8. Nicotinate D-ribonucleoside:orthophosphate ribosyltransferase, EC 2.4.2.1
   Nicotinate D-ribonucleoside + Phosphate <-> H+ + Niacin + Ribose 1-phosphate  (cytosol)
   Genes: pmad:BAY61_03600

9. N-Ribosylnicotinamide:orthophosphate ribosyltransferase, EC 2.4.2.1
   Phosphate + N-Ribosylnicotinamide <-> H+ + Nicotinamide + Ribose 1-phosphate  (cytosol)
   Genes: pmad:BAY61_03600

10. Nicotinamide-D-ribonucleotide amidohydrolase, EC 3.5.1.42
   H2O + Nicotinamide ribonucleotide <-> NH3 + Nicotinate ribonucleotide  (cytosol)
   Genes: svi:Svir_25150 or fra:Francci3_3538

11. Nicotinate D-ribonucleotide phosphohydrolase, EC 3.1.3.5
   H2O + Nicotinate ribonucleotide -> Nicotinate D-ribonucleoside + Phosphate  (cytosol)
   Genes: gpa:GPA_27650 or tco:Theco_1499 or pmad:BAY61_26715 or bana:BARAN1_0251 or elm:ELI_2095

12. Deamino-NAD+ nucleotidohydrolase, EC 3.6.1.22, 3.6.1.9
   Deamido-NAD + H2O <-> AMP + 2 H+ + Nicotinate ribonucleotide  (cytosol)
   Genes: brx:BH708_00075 or pmad:BAY61_04425 or ltr:EVS81_02055 or mpa:MAP_3299c or doa:AXF15_12175 or tbv:H9L17_06695 or mfz:AOB57_000875

13. Atp:Nicotinamide-Nucleotide Adenylyltransferase, Nucleus, EC 2.7.7.1, 2.7.7.18
   ATP + Nicotinate ribonucleotide -> PPi + Deamido-NAD  (cytosol)
   Genes: mul:MUL_3692 or dtx:ATSB10_30130 or amyc:CU254_26795

14. Nad(+) Synthase (Glutamine-Hydrolysing), EC 6.3.5.1
   H2O + ATP + L-Glutamine + Deamido-NAD -> NAD + PPi + AMP + L-Glutamate + 2 H+  (cytosol)
   Genes: btrm:SAMEA390648703513 or aab:A4R43_22190

15. Atp:Nicotinamide-Nucleotide Adenylyltransferase, Nucleus, EC 2.7.7.1, 2.7.7.18
   ATP + Nicotinamide ribonucleotide <-> NAD + PPi  (cytosol)
   Genes: mul:MUL_3692 or dtx:ATSB10_30130 or amyc:CU254_26795

16. L-aspartate:NADP+ oxidoreductase (deaminating), EC 1.4.1.21
   NADP + L-Aspartate <-> Iminoaspartate + NADPH + H+  (cytosol)
   Genes: ldn:H9L06_04415

17. L-aspartate:NAD+ oxidoreductase (deaminating), EC 1.4.1.21
   NAD + L-Aspartate <-> NADH + H+ + Iminoaspartate  (cytosol)
   Genes: ldn:H9L06_04415

18. Quinolinate Synthase, EC 2.5.1.72
   Glycerone-phosphate + Iminoaspartate -> Quinolinate + 2 H2O + Phosphate + H+  (cytosol)
   Genes: pmad:BAY61_08025 or saga:M5M_19155

19. 6-hydroxypseudooxynicotinemonooxygenase, EC 1.14.18.-
   2 6-Hydroxypseudooxynicotine + O2 -> 2 2,6-Dihydroxypseudooxynicotine  (cytosol)
   Genes: nca:Noca_0607 or nca:Noca_0612

20. 2,6-dihydroxypseudooxynicotinehydrolase, EC 3.7.1.-, 3.7.1.19
   H2O + 2,6-Dihydroxypseudooxynicotine <-> 4-Methylaminobutyrate + 2,6-Dihydroxypyridine + H+  (cytosol)
   Genes: roa:Pd630_LPD07472

21. Nad(P)(+) Transhydrogenase (B-Specific), EC 1.6.1.1, 1.6.1.2, 1.6.1.3
   NAD + NADPH <-> NADH + NADP  (cytosol)
   Genes: pmad:BAY61_07265 or pmad:BAY61_07270 or pmad:BAY61_07260

22. L-Aspartate Oxidase, EC 1.4.3.16
   O2 + L-Aspartate -> H2O2 + Iminoaspartate  (cytosol)
   Genes: aja:AJAP_10965

23. Rxnbwi-19.X, EC 2.7.1.23
   ATP + NAD <-> NADP + ADP + H+  (cytosol)
   Genes: reh:H16_B0143 or pmad:BAY61_21250

24. 2,3-Dimethylmalate pyruvate-lyase, EC 4.1.3.32
   2,3-Dimethylmalate <-> Pyruvate + Propionate  (cytosol)
   Genes: mpru:DFR88_00255

25. Methylitaconate delta2-delta3-isomerase, EC 5.3.3.6
   Methylitaconate <-> Dimethylmaleic acid  (cytosol)
   Genes: dku:Desku_3124

26. N-Formylmaleamic Acid Amidohydrolase, EC 3.5.1.106
   N-Formyl maleamic acid + H2O <-> Maleamate + Formate + H+  (cytosol)
   Genes: rlg:Rleg_6043